Organism: Homo sapiens
Evidence: text mining, prediction, high-throughput screens or automatic expansion of pathway diagrams; not curated as such by hand

Text-mined or predicted regulation:
MYC (Myc proto-oncogene protein) regulates transcription of [this gene product] [ENCODE-proximal, HTRIdb, RegNetwork, TRED, DoRothEA confidence D; PMID 18414489]
Transcription factors without a cited paper, each regulates transcription of [this gene product]: CTCF, EGR1, ESR1, FOXA1, GATA2, HNF4A, TFAP2C, TP53 [PAZAR, DoRothEA confidence D]; GABPA, MAX [ENCODE-proximal]; GATA3 [JASPAR, PAZAR, DoRothEA confidence C]; NR2C2, ZNF217 [ReMap, DoRothEA confidence D]

Target: UBE2G2
Identifier: P60604
Protein name: Ubiquitin-conjugating enzyme E2 G2